A KEGG organism pathway
Organism: Komagataella phaffii (Eukaryotes > Fungi > Ascomycetes > Pichiomycetes)
Projected from a reference pathway through KEGG orthologs, so not all of it need apply to this organism.

Reactions:
- Phosphatidylcholine <=> Arachidonate. Phosphatidylcholine + H2O <=> 1-Acyl-sn-glycero-3-phosphocholine + Arachidonate (R01317, EC 3.1.1.4). Catalysed by TAG lipase / steryl ester hydrolase / phospholipase A2 / LPA acyltransferase: PAS_chr2-1_0466.
- Leukotriene A4 => Leukotriene B4. Leukotriene A4 + H2O <=> Leukotriene B4 (R03057, EC 3.3.2.6). Catalysed by leukotriene-A4 hydrolase: PAS_chr2-1_0487.

This pathway is Arachidonic acid metabolism - Komagataella phaffii.
KEGG pathway ppa00590
Class: Metabolism > Lipid metabolism
